Central Metabolism in Neptunomonas qingdaonensis CGMCC 1 10971
Subsystem of EMBL GEMs Neptunomonas qingdaonensis CGMCC 1 10971, a genome-scale metabolic model of Neptunomonas qingdaonensis CGMCC 1 10971. It holds 3 reactions and 4 genes.
The model file names no subsystems; reactions are grouped by the subsystem or pathway that their identifiers have in BiGG, VMH, KEGG or MetaCyc, so a group may be only a fragment of its pathway.

reaction | equation | compartment | EC | gene rule | PMID
G3PD: Glycerol-3-phosphate dehydrogenase (FAD) | FAD + Glycerol 3-phosphate → Dihydroxyacetone phosphate + FADH2 | cytosol | 1.1.99.5 | WP_090726540.1 | -
OCOAT1: 3-oxoacid CoA-transferase (Succinyl-CoA: acetoacetate) | Acetoacetate + Succinyl-CoA → Acetoacetyl-CoA + Succinate | cytosol | 2.8.3.5 | WP_090728586.1 or WP_090728587.1 or (WP_090728586.1 and WP_090728587.1) | -
POR: Pyruvate synthase | CoA + Pyruvate + Ferredoxin (oxidized form 4:2) → Acetyl-CoA + CO2 + H+ + Ferredoxin (reduced form 4:2) | cytosol | - | WP_090724121.1 | -

Genes: WP_090726540.1, WP_090728586.1, WP_090728587.1, WP_090724121.1